# Protein biosynthesis > organelle machinery > translation termination

Organism: Prasinoderma coloniale
Source: MapMan bin assignment (PLAZA 5.0)

Protein biosynthesis > organelle machinery > translation termination > peptide chain release factor (PrfA) (1):
- PRCOL_00001510

Protein biosynthesis > organelle machinery > translation termination > peptide chain release factor (PrfB) (1):
- PRCOL_00004465

Protein biosynthesis > organelle machinery > translation termination > ribosome recycling factor (RRF) (2):
PRCOL_00003660 PRCOL_00004280

Identifier: 17.7.5
Parent bin: Protein biosynthesis > organelle machinery
Child terms with annotated genes: Protein biosynthesis > organelle machinery > translation termination > peptide chain release factor (PrfA) (1); Protein biosynthesis > organelle machinery > translation termination > peptide chain release factor (PrfB) (1); Protein biosynthesis > organelle machinery > translation termination > ribosome recycling factor (RRF) (2)
